Xylogalacturonan biosynthesis

Organism: Populus trichocarpa
Source: Plant Reactome R-PTI-5655010; GO: xylogalacturonan metabolic process (GO:0010398)

Inferred computationally, by protein orthology, from the curated rice pathway; names of forms and residue numbers follow that pathway's proteins.

Parent pathway: Carbohydrate metabolism

Steps:

(1) homogalacturonan + UDP-xyl => xylogalacturonan + UDP
Equation: homogalacturonan + UDP-Xyl -> xylogalacturonan + UDP
Takes place in: Golgi lumen
Catalyst: Homologues of XGD like (LOC_Os07g09050), UDP-xylosyltransferase activity
Where:
  UDP-Xyl = UDP-alpha-D-xylose(2-)
  Homologues of XGD like (LOC_Os07g09050) = any of LOC7456021, LOC18100090, LOC7456023

Members (3): LOC18100090, LOC7456021, LOC7456023